Organism: Proteus myxofaciens ATCC 19692. Proteins placed by automatic annotation (unreviewed entries).

Member: anhydro-N-acetylmuramic acid kinase (EC 2.7.1.170). Genes: anmK (M983_3135, A0A198FAW4)
  1,6-anhydro-N-acetyl-beta-muramate + ATP + H2O = N-acetyl-D-muramate 6-phosphate + ADP + H(+) [RHEA:24952]
Member: N-acetylmuramic acid 6-phosphate etherase (EC 4.2.1.126). Genes: murQ (M983_2021, A0A198FS16), murQ (M983_1690, A0A198FVY1)
  N-acetyl-D-muramate 6-phosphate + H2O = N-acetyl-D-glucosamine 6-phosphate + (R)-lactate [RHEA:26410]

Pathway: 1,6-anhydro-N-acetylmuramate degradation (amino-sugar metabolism) in Proteus myxofaciens ATCC 19692.
